A KEGG organism pathway
Organism: Flavobacterium cyclinae (Prokaryotes > Bacteria > Bacteroidota > Flavobacterium)
Genes are placed on KEGG's reference pathway by orthology. The organism may not use every step.

[Reaction sequence 1]
(1) D-Glucose 1-phosphate => dTDP-glucose. dTTP + D-Glucose 1-phosphate <=> Diphosphate + dTDP-glucose (R02328, EC 2.7.7.24). Catalysed by glucose-1-phosphate thymidylyltransferase: rfbA (LOS86_00335), LOS86_01030.
(2) dTDP-glucose => dTDP-4-oxo-6-deoxy-D-glucose. dTDP-glucose <=> dTDP-4-oxo-6-deoxy-D-glucose + H2O (R06513, EC 4.2.1.46). Catalysed by dTDP-glucose 4,6-dehydratase: rfbB (LOS86_00330), LOS86_00420.
(3) dTDP-4-oxo-6-deoxy-D-glucose <=> dTDP-4-dehydro-beta-L-rhamnose (R06514, EC 5.1.3.13). Catalysed by dTDP-4-dehydrorhamnose 3,5-epimerase: rfbC (LOS86_00340).
(4) dTDP-4-dehydro-beta-L-rhamnose => dTDP-L-rhamnose. dTDP-L-rhamnose + NADP+ <=> dTDP-4-dehydro-beta-L-rhamnose + NADPH + H+ (R02777, EC 1.1.1.133). Catalysed by dTDP-4-dehydrorhamnose reductase: rfbD (LOS86_00345).

This pathway is Polyketide sugar unit biosynthesis - Flavobacterium cyclinae.
KEGG pathway fcc00523
Class: Metabolism > Metabolism of terpenoids and polyketides

[Modules complete in this genome]
dTDP-L-Rha biosynthesis, Glc-1P => dTDP-L-Rha (M00793)
